A KEGG organism pathway
Organism: Mycolicibacterium aubagnense (Prokaryotes > Bacteria > Actinomycetota > Mycolicibacterium)
The steps and any description are KEGG's general ones. This genome's genes are matched to them by orthology.
Only part of this genome's gene assignments is listed here.

## Reactions
* L-Methionine => S-Adenosyl-L-methionine. Orthophosphate + Diphosphate + S-Adenosyl-L-methionine <=> ATP + L-Methionine + H2O (R00177, EC 2.5.1.6). Catalysed by S-adenosylmethionine synthetase: metK (MAUB_02800).
* cis-beta-D-Glucosyl-2-hydroxycinnamate => cis-2-Hydroxycinnamate. cis-beta-D-Glucosyl-2-hydroxycinnamate + H2O <=> cis-2-Hydroxycinnamate + D-Glucose (R04998, EC 3.2.1.21). Catalysed by beta-glucosidase: MAUB_34400.
* 3-Dehydroshikimate => 3,5-Dehydroshikimate. 3-Dehydroshikimate + NADP+ <=> 3,5-Dehydroshikimate + NADPH + H+ (R12885, EC 1.1.1.25). Catalysed by shikimate dehydrogenase: MAUB_42000.

This pathway is Biosynthesis of various plant secondary metabolites - Mycolicibacterium aubagnense.
KEGG pathway maub00999
Class: Metabolism > Biosynthesis of other secondary metabolites
